A KEGG organism pathway
Organism: Thermoanaerobacterium saccharolyticum (Prokaryotes > Bacteria > Clostridia > Thermoanaerobacterium)
Genes are placed on KEGG's reference pathway by orthology. The organism may not use every step.

Reaction sequence 1 (genes listed for only part of it):
Step 1: Pyruvate => (R)-2-Methylmalate. Reaction R07399. No gene is listed for this step.
Step 2: (R)-2-Methylmalate <=> 2-Methylmaleate. (R)-2-Methylmalate <=> 2-Methylmaleate + H2O (R03896, EC 4.2.1.35). Catalysed by 3-isopropylmalate/(R)-2-methylmalate dehydratase large subunit: Tsac_0566; 3-isopropylmalate/(R)-2-methylmalate dehydratase small subunit: Tsac_0567.
Step 3: 2-Methylmaleate <=> D-erythro-3-Methylmalate. 2-Methylmaleate + H2O <=> D-erythro-3-Methylmalate (R03898, EC 4.2.1.35). Catalysed by 3-isopropylmalate/(R)-2-methylmalate dehydratase large subunit: Tsac_0566; 3-isopropylmalate/(R)-2-methylmalate dehydratase small subunit: Tsac_0567.
Step 4: D-erythro-3-Methylmalate <=> 2-Oxobutanoate. 2-Oxobutanoate + CO2 + NADH + H+ <=> D-erythro-3-Methylmalate + NAD+ (R00994, EC 1.1.1.85). Catalysed by 3-isopropylmalate dehydrogenase: Tsac_0568.

Further reactions:
Pyruvate => (S)-2-Acetolactate. (S)-2-Acetolactate + CO2 <=> 2 Pyruvate (R00226, EC 2.2.1.6). Catalysed by acetolactate synthase I/II/III large subunit: Tsac_0570; acetolactate synthase I/III small subunit: Tsac_0563.

The pathway described above: C5-Branched dibasic acid metabolism - Thermoanaerobacterium saccharolyticum
KEGG pathway tsh00660
Class: Metabolism > Carbohydrate metabolism
